Iron-sulfur cluster biosynthesis in [Clostridium] methylpentosum DSM 5476

Class: Cofactor biosynthesis. Proteins placed by automatic annotation (unreviewed entries).

Member: cysteine desulfurase (EC 2.8.1.7). Genes: iscS (CLOSTMETH_00991, C0EAX4)
  (sulfur carrier)-H + L-cysteine = (sulfur carrier)-SH + L-alanine [RHEA:43892]
